Regulon: HL.SW.v1.0.G007417 targets
Species: Humulus lupulus
Database: PlantRegMap
Method: promoter scan with the factor's binding motif, no further support

Genes with the motif in their promoter (433):
HL.SW.v1.0.G014689 HL.SW.v1.0.G034194 HL.SW.v1.0.G004369 HL.SW.v1.0.G043793 HL.SW.v1.0.G018727 HL.SW.v1.0.G033343 HL.SW.v1.0.G003707 HL.SW.v1.0.G023786 HL.SW.v1.0.G008849 HL.SW.v1.0.G007181 HL.SW.v1.0.G008250 HL.SW.v1.0.G046532 HL.SW.v1.0.G008220 HL.SW.v1.0.G035740 HL.SW.v1.0.G013701 HL.SW.v1.0.G007879 HL.SW.v1.0.G043721 HL.SW.v1.0.G015614 HL.SW.v1.0.G006783 HL.SW.v1.0.G005382 HL.SW.v1.0.G039393 HL.SW.v1.0.G037402 HL.SW.v1.0.G036142 HL.SW.v1.0.G018389 HL.SW.v1.0.G037577
HL.SW.v1.0.G002167 HL.SW.v1.0.G018272 HL.SW.v1.0.G045465 HL.SW.v1.0.G045758 HL.SW.v1.0.G000228 HL.SW.v1.0.G012408 HL.SW.v1.0.G006958 HL.SW.v1.0.G045901 HL.SW.v1.0.G022650 HL.SW.v1.0.G023172 HL.SW.v1.0.G016553 HL.SW.v1.0.G033955 HL.SW.v1.0.G010236 HL.SW.v1.0.G001278 HL.SW.v1.0.G007515 HL.SW.v1.0.G035994 HL.SW.v1.0.G004544 HL.SW.v1.0.G037262 HL.SW.v1.0.G027074 HL.SW.v1.0.G039548 HL.SW.v1.0.G034447 HL.SW.v1.0.G007559 HL.SW.v1.0.G043513 HL.SW.v1.0.G000796 HL.SW.v1.0.G000467
HL.SW.v1.0.G024717 HL.SW.v1.0.G011730 HL.SW.v1.0.G033488 HL.SW.v1.0.G038766 HL.SW.v1.0.G015950 HL.SW.v1.0.G015188 HL.SW.v1.0.G035928 HL.SW.v1.0.G008251 HL.SW.v1.0.G019523 HL.SW.v1.0.G025877 HL.SW.v1.0.G037540 HL.SW.v1.0.G022352 HL.SW.v1.0.G029735 HL.SW.v1.0.G009607 HL.SW.v1.0.G035587 HL.SW.v1.0.G026019 HL.SW.v1.0.G016693 HL.SW.v1.0.G009811 HL.SW.v1.0.G037470 HL.SW.v1.0.G025628 HL.SW.v1.0.G034062 HL.SW.v1.0.G043508 HL.SW.v1.0.G042411 HL.SW.v1.0.G034931 HL.SW.v1.0.G019778
HL.SW.v1.0.G019360 HL.SW.v1.0.G033051 HL.SW.v1.0.G030051 HL.SW.v1.0.G039273 HL.SW.v1.0.G008381 HL.SW.v1.0.G019355 HL.SW.v1.0.G026303 HL.SW.v1.0.G002016 HL.SW.v1.0.G025633 HL.SW.v1.0.G003878 HL.SW.v1.0.G013930 HL.SW.v1.0.G011236 HL.SW.v1.0.G015257 HL.SW.v1.0.G016220 HL.SW.v1.0.G013867 HL.SW.v1.0.G003148 HL.SW.v1.0.G035216 HL.SW.v1.0.G025978 HL.SW.v1.0.G032947 HL.SW.v1.0.G042819 HL.SW.v1.0.G021410 HL.SW.v1.0.G039237 HL.SW.v1.0.G000915 HL.SW.v1.0.G030112 HL.SW.v1.0.G040916
HL.SW.v1.0.G038855 HL.SW.v1.0.G039573 HL.SW.v1.0.G033354 HL.SW.v1.0.G013452 HL.SW.v1.0.G007654 HL.SW.v1.0.G018126 HL.SW.v1.0.G000492 HL.SW.v1.0.G000044 HL.SW.v1.0.G041000 HL.SW.v1.0.G027786 HL.SW.v1.0.G027794 HL.SW.v1.0.G029874 HL.SW.v1.0.G032549 HL.SW.v1.0.G005374 HL.SW.v1.0.G024393 HL.SW.v1.0.G031160 HL.SW.v1.0.G008370 HL.SW.v1.0.G032427 HL.SW.v1.0.G045350 HL.SW.v1.0.G024917 HL.SW.v1.0.G021451 HL.SW.v1.0.G014410 HL.SW.v1.0.G020783 HL.SW.v1.0.G039076 HL.SW.v1.0.G044035
HL.SW.v1.0.G012515 HL.SW.v1.0.G015995 HL.SW.v1.0.G043283 HL.SW.v1.0.G046082 HL.SW.v1.0.G014516 HL.SW.v1.0.G016907 HL.SW.v1.0.G021513 HL.SW.v1.0.G044508 HL.SW.v1.0.G026569 HL.SW.v1.0.G013271 HL.SW.v1.0.G017816 HL.SW.v1.0.G040734 HL.SW.v1.0.G032376 HL.SW.v1.0.G028397 HL.SW.v1.0.G003886 HL.SW.v1.0.G027823 HL.SW.v1.0.G021265 HL.SW.v1.0.G030114 HL.SW.v1.0.G017694 HL.SW.v1.0.G001955 HL.SW.v1.0.G009035 HL.SW.v1.0.G025084 HL.SW.v1.0.G022651 HL.SW.v1.0.G044765 HL.SW.v1.0.G031651
HL.SW.v1.0.G001339 HL.SW.v1.0.G027610 HL.SW.v1.0.G043931 HL.SW.v1.0.G040082 HL.SW.v1.0.G001570 HL.SW.v1.0.G044029 HL.SW.v1.0.G025599 HL.SW.v1.0.G003988 HL.SW.v1.0.G030304 HL.SW.v1.0.G035535 HL.SW.v1.0.G044949 HL.SW.v1.0.G005873 HL.SW.v1.0.G033034 HL.SW.v1.0.G046199 HL.SW.v1.0.G021829 HL.SW.v1.0.G010370 HL.SW.v1.0.G001487 HL.SW.v1.0.G042874 HL.SW.v1.0.G036141 HL.SW.v1.0.G007665 HL.SW.v1.0.G045198 HL.SW.v1.0.G037643 HL.SW.v1.0.G011686 HL.SW.v1.0.G015660 HL.SW.v1.0.G016964
HL.SW.v1.0.G025440 HL.SW.v1.0.G001025 HL.SW.v1.0.G016752 HL.SW.v1.0.G036844 HL.SW.v1.0.G029962 HL.SW.v1.0.G042990 HL.SW.v1.0.G031308 HL.SW.v1.0.G046368 HL.SW.v1.0.G029717 HL.SW.v1.0.G030796 HL.SW.v1.0.G006631 HL.SW.v1.0.G000393 HL.SW.v1.0.G025140 HL.SW.v1.0.G027145 HL.SW.v1.0.G030215 HL.SW.v1.0.G036570 HL.SW.v1.0.G041972 HL.SW.v1.0.G045785 HL.SW.v1.0.G003044 HL.SW.v1.0.G007881 HL.SW.v1.0.G011770 HL.SW.v1.0.G011339 HL.SW.v1.0.G013888 HL.SW.v1.0.G042738 HL.SW.v1.0.G003172
HL.SW.v1.0.G019906 HL.SW.v1.0.G000403 HL.SW.v1.0.G024683 HL.SW.v1.0.G041976 HL.SW.v1.0.G026612 HL.SW.v1.0.G044273 HL.SW.v1.0.G020492 HL.SW.v1.0.G008422 HL.SW.v1.0.G008784 HL.SW.v1.0.G023902 HL.SW.v1.0.G032303 HL.SW.v1.0.G012901 HL.SW.v1.0.G041036 HL.SW.v1.0.G022247 HL.SW.v1.0.G031926 HL.SW.v1.0.G014952 HL.SW.v1.0.G008459 HL.SW.v1.0.G039975 HL.SW.v1.0.G003267 HL.SW.v1.0.G023713 HL.SW.v1.0.G027542 HL.SW.v1.0.G016997 HL.SW.v1.0.G036397 HL.SW.v1.0.G011437 HL.SW.v1.0.G016967
HL.SW.v1.0.G045862 HL.SW.v1.0.G032719 HL.SW.v1.0.G007871 HL.SW.v1.0.G034452 HL.SW.v1.0.G020046 HL.SW.v1.0.G000509 HL.SW.v1.0.G005438 HL.SW.v1.0.G016910 HL.SW.v1.0.G014937 HL.SW.v1.0.G003827 HL.SW.v1.0.G006042 HL.SW.v1.0.G036524 HL.SW.v1.0.G011501 HL.SW.v1.0.G006029 HL.SW.v1.0.G043250 HL.SW.v1.0.G030416 HL.SW.v1.0.G035827 HL.SW.v1.0.G010932 HL.SW.v1.0.G012410 HL.SW.v1.0.G021180 HL.SW.v1.0.G014963 HL.SW.v1.0.G040730 HL.SW.v1.0.G027582 HL.SW.v1.0.G002356 HL.SW.v1.0.G046151
HL.SW.v1.0.G041311 HL.SW.v1.0.G035717 HL.SW.v1.0.G008375 HL.SW.v1.0.G044819 HL.SW.v1.0.G009048 HL.SW.v1.0.G007664 HL.SW.v1.0.G029434 HL.SW.v1.0.G007715 HL.SW.v1.0.G007281 HL.SW.v1.0.G032000 HL.SW.v1.0.G026304 HL.SW.v1.0.G008088 HL.SW.v1.0.G026311 HL.SW.v1.0.G006506 HL.SW.v1.0.G032842 HL.SW.v1.0.G007989 HL.SW.v1.0.G022616 HL.SW.v1.0.G025944 HL.SW.v1.0.G044411 HL.SW.v1.0.G036793 HL.SW.v1.0.G005601 HL.SW.v1.0.G023887 HL.SW.v1.0.G011366 HL.SW.v1.0.G021453 HL.SW.v1.0.G018406
HL.SW.v1.0.G042908 HL.SW.v1.0.G046113 HL.SW.v1.0.G013108 HL.SW.v1.0.G034130 HL.SW.v1.0.G040283 HL.SW.v1.0.G031344 HL.SW.v1.0.G032838 HL.SW.v1.0.G020980 HL.SW.v1.0.G018691 HL.SW.v1.0.G011702 HL.SW.v1.0.G031649 HL.SW.v1.0.G001594 HL.SW.v1.0.G043921 HL.SW.v1.0.G044581 HL.SW.v1.0.G045474 HL.SW.v1.0.G006904 HL.SW.v1.0.G019322 HL.SW.v1.0.G027989 HL.SW.v1.0.G004674 HL.SW.v1.0.G024485 HL.SW.v1.0.G032934 HL.SW.v1.0.G034960 HL.SW.v1.0.G041717 HL.SW.v1.0.G042308 HL.SW.v1.0.G002231
HL.SW.v1.0.G031900 HL.SW.v1.0.G002780 HL.SW.v1.0.G044677 HL.SW.v1.0.G012089 HL.SW.v1.0.G005875 HL.SW.v1.0.G045327 HL.SW.v1.0.G004936 HL.SW.v1.0.G003266 HL.SW.v1.0.G032255 HL.SW.v1.0.G037642 HL.SW.v1.0.G043826 HL.SW.v1.0.G009658 HL.SW.v1.0.G022151 HL.SW.v1.0.G040426 HL.SW.v1.0.G044512 HL.SW.v1.0.G021943 HL.SW.v1.0.G017593 HL.SW.v1.0.G043922 HL.SW.v1.0.G042337 HL.SW.v1.0.G043957 HL.SW.v1.0.G029598 HL.SW.v1.0.G041459 HL.SW.v1.0.G027907 HL.SW.v1.0.G015613 HL.SW.v1.0.G010514
HL.SW.v1.0.G039772 HL.SW.v1.0.G028853 HL.SW.v1.0.G008612 HL.SW.v1.0.G041687 HL.SW.v1.0.G014847 HL.SW.v1.0.G023755 HL.SW.v1.0.G032307 HL.SW.v1.0.G037508 HL.SW.v1.0.G038574 HL.SW.v1.0.G043183 HL.SW.v1.0.G019023 HL.SW.v1.0.G031534 HL.SW.v1.0.G022409 HL.SW.v1.0.G007390 HL.SW.v1.0.G010988 HL.SW.v1.0.G033853 HL.SW.v1.0.G041746 HL.SW.v1.0.G027645 HL.SW.v1.0.G007204 HL.SW.v1.0.G023807 HL.SW.v1.0.G042185 HL.SW.v1.0.G010403 HL.SW.v1.0.G015910 HL.SW.v1.0.G040340 HL.SW.v1.0.G027109
HL.SW.v1.0.G024895 HL.SW.v1.0.G001308 HL.SW.v1.0.G035151 HL.SW.v1.0.G000917 HL.SW.v1.0.G012356 HL.SW.v1.0.G031609 HL.SW.v1.0.G045486 HL.SW.v1.0.G046131 HL.SW.v1.0.G002543 HL.SW.v1.0.G000638 HL.SW.v1.0.G027906 HL.SW.v1.0.G011528 HL.SW.v1.0.G017429 HL.SW.v1.0.G002291 HL.SW.v1.0.G044750 HL.SW.v1.0.G021566 HL.SW.v1.0.G006970 HL.SW.v1.0.G029860 HL.SW.v1.0.G022938 HL.SW.v1.0.G037486 HL.SW.v1.0.G035016 HL.SW.v1.0.G041392 HL.SW.v1.0.G029014 HL.SW.v1.0.G000293 HL.SW.v1.0.G013561
HL.SW.v1.0.G042458 HL.SW.v1.0.G045989 HL.SW.v1.0.G015263 HL.SW.v1.0.G021004 HL.SW.v1.0.G031077 HL.SW.v1.0.G002496 HL.SW.v1.0.G037106 HL.SW.v1.0.G014648 HL.SW.v1.0.G003521 HL.SW.v1.0.G031708 HL.SW.v1.0.G027244 HL.SW.v1.0.G002175 HL.SW.v1.0.G010354 HL.SW.v1.0.G024765 HL.SW.v1.0.G021887 HL.SW.v1.0.G033856 HL.SW.v1.0.G035585 HL.SW.v1.0.G006778 HL.SW.v1.0.G015959 HL.SW.v1.0.G009471 HL.SW.v1.0.G032951 HL.SW.v1.0.G027746 HL.SW.v1.0.G042894 HL.SW.v1.0.G036387 HL.SW.v1.0.G017528
HL.SW.v1.0.G039781 HL.SW.v1.0.G016993 HL.SW.v1.0.G007794 HL.SW.v1.0.G022078 HL.SW.v1.0.G036586 HL.SW.v1.0.G012598 HL.SW.v1.0.G003647 HL.SW.v1.0.G006336 HL.SW.v1.0.G006906 HL.SW.v1.0.G034997 HL.SW.v1.0.G019202 HL.SW.v1.0.G039099 HL.SW.v1.0.G004834 HL.SW.v1.0.G037920 HL.SW.v1.0.G003651 HL.SW.v1.0.G008154 HL.SW.v1.0.G000795 HL.SW.v1.0.G038213 HL.SW.v1.0.G032422 HL.SW.v1.0.G000561 HL.SW.v1.0.G038878 HL.SW.v1.0.G020965 HL.SW.v1.0.G019354 HL.SW.v1.0.G033739 HL.SW.v1.0.G034574
HL.SW.v1.0.G015045 HL.SW.v1.0.G030665 HL.SW.v1.0.G026801 HL.SW.v1.0.G007391 HL.SW.v1.0.G012217 HL.SW.v1.0.G043255 HL.SW.v1.0.G035376 HL.SW.v1.0.G028414
